A KEGG organism pathway
Organism: Metabacillus litoralis (Prokaryotes > Bacteria > Bacilli > Metabacillus)
Genes are placed on KEGG's reference pathway by orthology. The organism may not use every step.

Genes:
* KDJ21_015955: hypothetical protein [K02342; EC 2.7.7.7]
* KDJ21_022330: 3'-5' exoribonuclease [K02342; EC 2.7.7.7]
* KDJ21_021020: PolC-type DNA polymerase III [K03763; EC 2.7.7.7]
* dnaX (KDJ21_005150): DNA polymerase III subunit gamma/tau [K02343; EC 2.7.7.7]
* holB (KDJ21_005075): DNA polymerase III subunit delta' [K02341; EC 2.7.7.7]
* holA (KDJ21_012820): DNA polymerase III subunit delta [K02340; EC 2.7.7.7]
* dnaN (KDJ21_005275): DNA polymerase III subunit beta [K02338; EC 2.7.7.7]
* dnaB (KDJ21_005400): replicative DNA helicase [K02314; EC 5.6.2.3]
* KDJ21_017770: DNA helicase [K02314; EC 5.6.2.3]
* dnaG (KDJ21_012995): DNA primase [K02316; EC 2.7.7.101]
* ssb (KDJ21_005375): single-stranded DNA-binding protein [K03111]
* ssb (KDJ21_006795): single-stranded DNA-binding protein [K03111]
* KDJ21_015095: reverse transcriptase-like protein [K03469; EC 3.1.26.4]
* KDJ21_015100: ribonuclease H family protein [K03469; EC 3.1.26.4]
* KDJ21_021295: ribonuclease HII [K03470; EC 3.1.26.4]
* rnhC (KDJ21_012005): ribonuclease HIII [K03471; EC 3.1.26.4]
* polA (KDJ21_011885): DNA polymerase I [K02335; EC 2.7.7.7]

The pathway described above: DNA replication - Metabacillus litoralis
KEGG pathway mlit03030
Class: Genetic Information Processing > Replication and repair
